Fatty acid biosynthesis - Cellulomonas xiejunii
KEGG pathway cxie00061
Organism: Cellulomonas xiejunii (Prokaryotes > Bacteria > Actinomycetota > Cellulomonas)
Genes are placed on KEGG's reference pathway by orthology. The organism may not use every step.
Class: Metabolism > Lipid metabolism

## Fatty acid biosynthesis, initiation (module M00082, partly present)
Step 1: Acetyl-CoA <=> Malonyl-CoA. ATP + Acetyl-CoA + HCO3- <=> ADP + Orthophosphate + Malonyl-CoA (R00742, EC 6.4.1.2). Catalysed by acetyl-CoA/propionyl-CoA/long-chain acyl-CoA carboxylase, biotin carboxylase, biotin carboxyl carrier protein: NP048_05275.
Step 2: Malonyl-CoA => Malonyl-[acyl-carrier protein]. Malonyl-CoA + Acyl-carrier protein <=> CoA + Malonyl-[acyl-carrier protein] (R01626, EC 2.3.1.39). Catalysed by [acyl-carrier-protein] S-malonyltransferase: NP048_10920.
Step 3: From the substrate of step 1: Acetyl-CoA => Acetyl-[acyl-carrier protein]. Reaction R01624. No gene is listed for this step.
Step 4: Acetyl-[acyl-carrier protein] + Malonyl-[acyl-carrier protein] => Acetoacetyl-[acp]. Acetyl-[acyl-carrier protein] + Malonyl-[acyl-carrier protein] <=> Acetoacetyl-[acp] + CO2 + Acyl-carrier protein (R04355, EC 2.3.1.179). Catalysed by 3-oxoacyl-[acyl-carrier-protein] synthase II: NP048_10935, NP048_18840.
* Alternative to steps 3-4: Acetyl-CoA + Malonyl-[acyl-carrier protein] => Acetoacetyl-[acp]. Acetyl-CoA + Malonyl-[acyl-carrier protein] <=> Acetoacetyl-[acp] + CoA + CO2 (R10707, EC 2.3.1.180). Catalysed by 3-oxoacyl-[acyl-carrier-protein] synthase III: NP048_02275, NP048_10925.

## Further reactions
* Acetoacetyl-[acp] <=> (3R)-3-Hydroxybutanoyl-[acyl-carrier protein]. (3R)-3-Hydroxybutanoyl-[acyl-carrier protein] + NADP+ <=> Acetoacetyl-[acp] + NADPH + H+ (R04533, EC 1.1.1.100). Catalysed by 3-oxoacyl-[acyl-carrier protein] reductase: NP048_01435, NP048_15060, NP048_15290, fabG (NP048_18675).
* Butyryl-[acp] + Malonyl-[acyl-carrier protein] => 3-Oxohexanoyl-[acp]. Butyryl-[acp] + Malonyl-[acyl-carrier protein] <=> 3-Oxohexanoyl-[acp] + CO2 + Acyl-carrier protein (R04952, EC 2.3.1.179). Catalysed by 3-oxoacyl-[acyl-carrier-protein] synthase II: NP048_10935, NP048_18840.
* 3-Oxohexanoyl-[acp] <=> (3R)-3-Hydroxyhexanoyl-[acyl-carrier protein]. (3R)-3-Hydroxyhexanoyl-[acyl-carrier protein] + NADP+ <=> 3-Oxohexanoyl-[acp] + NADPH + H+ (R04953, EC 1.1.1.100). Catalysed by 3-oxoacyl-[acyl-carrier protein] reductase: NP048_01435, NP048_15060, NP048_15290, fabG.
* Hexanoyl-[acp] + Malonyl-[acyl-carrier protein] => 3-Oxooctanoyl-[acp]. Hexanoyl-[acp] + Malonyl-[acyl-carrier protein] <=> 3-Oxooctanoyl-[acp] + CO2 + Acyl-carrier protein (R04957, EC 2.3.1.179). Catalysed by 3-oxoacyl-[acyl-carrier-protein] synthase II: NP048_10935, NP048_18840.
* 3-Oxooctanoyl-[acp] <=> (3R)-3-Hydroxyoctanoyl-[acyl-carrier protein]. (3R)-3-Hydroxyoctanoyl-[acyl-carrier protein] + NADP+ <=> 3-Oxooctanoyl-[acp] + NADPH + H+ (R04536, EC 1.1.1.100). Catalysed by 3-oxoacyl-[acyl-carrier protein] reductase: NP048_01435, NP048_15060, NP048_15290, fabG.
* Octanoyl-[acp] + Malonyl-[acyl-carrier protein] => 3-Oxodecanoyl-[acp]. Octanoyl-[acp] + Malonyl-[acyl-carrier protein] <=> 3-Oxodecanoyl-[acp] + CO2 + Acyl-carrier protein (R04960, EC 2.3.1.179). Catalysed by 3-oxoacyl-[acyl-carrier-protein] synthase II: NP048_10935, NP048_18840.
* 3-Oxodecanoyl-[acp] <=> (3R)-3-Hydroxydecanoyl-[acyl-carrier protein]. (3R)-3-Hydroxydecanoyl-[acyl-carrier protein] + NADP+ <=> 3-Oxodecanoyl-[acp] + NADPH (R04534, EC 1.1.1.100). Catalysed by 3-oxoacyl-[acyl-carrier protein] reductase: NP048_01435, NP048_15060, NP048_15290, fabG.
* Decanoyl-[acp] + Malonyl-[acyl-carrier protein] => 3-Oxododecanoyl-[acp]. Decanoyl-[acp] + Malonyl-[acyl-carrier protein] <=> 3-Oxododecanoyl-[acp] + CO2 + Acyl-carrier protein (R04963, EC 2.3.1.179). Catalysed by 3-oxoacyl-[acyl-carrier-protein] synthase II: NP048_10935, NP048_18840.
* 3-Oxododecanoyl-[acp] <=> (3R)-3-Hydroxydodecanoyl-[acyl-carrier protein]. (3R)-3-Hydroxydodecanoyl-[acyl-carrier protein] + NADP+ <=> 3-Oxododecanoyl-[acp] + NADPH + H+ (R04964, EC 1.1.1.100). Catalysed by 3-oxoacyl-[acyl-carrier protein] reductase: NP048_01435, NP048_15060, NP048_15290, fabG.
* Dodecanoyl-[acyl-carrier protein] + Malonyl-[acyl-carrier protein] => 3-Oxotetradecanoyl-[acp]. Dodecanoyl-[acyl-carrier protein] + Malonyl-[acyl-carrier protein] <=> 3-Oxotetradecanoyl-[acp] + CO2 + Acyl-carrier protein (R04726, EC 2.3.1.179). Catalysed by 3-oxoacyl-[acyl-carrier-protein] synthase II: NP048_10935, NP048_18840.
* 3-Oxotetradecanoyl-[acp] <=> (3R)-3-Hydroxytetradecanoyl-[acyl-carrier protein]. (3R)-3-Hydroxytetradecanoyl-[acyl-carrier protein] + NADP+ <=> 3-Oxotetradecanoyl-[acp] + NADPH + H+ (R04566, EC 1.1.1.100). Catalysed by 3-oxoacyl-[acyl-carrier protein] reductase: NP048_01435, NP048_15060, NP048_15290, fabG.
* Tetradecanoyl-[acp] + Malonyl-[acyl-carrier protein] => 3-Oxohexadecanoyl-[acp]. Tetradecanoyl-[acp] + Malonyl-[acyl-carrier protein] <=> 3-Oxohexadecanoyl-[acp] + CO2 + Acyl-carrier protein (R04968, EC 2.3.1.179). Catalysed by 3-oxoacyl-[acyl-carrier-protein] synthase II: NP048_10935, NP048_18840.
* 3-Oxohexadecanoyl-[acp] <=> (3R)-3-Hydroxypalmitoyl-[acyl-carrier protein]. (3R)-3-Hydroxypalmitoyl-[acyl-carrier protein] + NADP+ <=> 3-Oxohexadecanoyl-[acp] + NADPH + H+ (R04543, EC 1.1.1.100). Catalysed by 3-oxoacyl-[acyl-carrier protein] reductase: NP048_01435, NP048_15060, NP048_15290, fabG.
* Hexadecanoic acid => Palmitoyl-CoA. ATP + Hexadecanoic acid + CoA <=> AMP + Palmitoyl-CoA + Diphosphate (R01280, EC 6.2.1.3). Catalysed by long-chain-fatty-acid---CoA ligase: NP048_05980, NP048_06980, NP048_10505, NP048_18720.
* Acyl-[acyl-carrier protein] + Malonyl-[acyl-carrier protein] => 3-Oxoacyl-[acyl-carrier protein]. Acyl-[acyl-carrier protein] + Malonyl-[acyl-carrier protein] <=> 3-Oxoacyl-[acyl-carrier protein] + CO2 + Acyl-carrier protein (R02768, EC 2.3.1.179). Catalysed by 3-oxoacyl-[acyl-carrier-protein] synthase II: NP048_10935, NP048_18840.
* 3-Oxoacyl-[acyl-carrier protein] <=> (3R)-3-Hydroxyacyl-[acyl-carrier protein]. (3R)-3-Hydroxyacyl-[acyl-carrier protein] + NADP+ <=> 3-Oxoacyl-[acyl-carrier protein] + NADPH + H+ (R02767, EC 1.1.1.100). Catalysed by 3-oxoacyl-[acyl-carrier protein] reductase: NP048_01435, NP048_15060, NP048_15290, fabG.
* Hexadecanoyl-[acp] + Malonyl-[acyl-carrier protein] => 3-Oxostearoyl-[acp]. Hexadecanoyl-[acp] + Malonyl-[acyl-carrier protein] <=> 3-Oxostearoyl-[acp] + Acyl-carrier protein + CO2 (R07762, EC 2.3.1.179). Catalysed by 3-oxoacyl-[acyl-carrier-protein] synthase II: NP048_10935, NP048_18840.
* 3-Oxostearoyl-[acp] <=> (3R)-3-Hydroxyoctadecanoyl-[acyl-carrier protein]. 3-Oxostearoyl-[acp] + NADPH + H+ <=> (3R)-3-Hydroxyoctadecanoyl-[acyl-carrier protein] + NADP+ (R07763, EC 1.1.1.100). Catalysed by 3-oxoacyl-[acyl-carrier protein] reductase: NP048_01435, NP048_15060, NP048_15290, fabG.
* Long-chain fatty acid => Long-chain acyl-CoA. ATP + Long-chain fatty acid + CoA <=> AMP + Diphosphate + Long-chain acyl-CoA (R00390, EC 6.2.1.3). Catalysed by long-chain-fatty-acid---CoA ligase: NP048_05980, NP048_06980, NP048_10505, NP048_18720.

## Other genes on the map
* NP048_10930: acyl carrier protein [K02078]

## Modules complete in this genome
* beta-Oxidation, acyl-CoA synthesis (M00086)
